Organism: Oryza sativa ssp. japonica
Source: MapMan bin assignment (PLAZA 5.0)

Genes assigned to this bin (2):
- LOC4352229 (cyclin-T1-4-like)
- LOC4349827 (cyclin-T1-3-like)

MapMan bin: RNA biosynthesis > RNA polymerase II-dependent transcription > RNA polymerase-II phosphorylation/dephosphorylation > CTDK-I protein kinase complex > T-class cyclin regulatory component
Identifier: 15.3.2.1.2
Parent bin: RNA biosynthesis > RNA polymerase II-dependent transcription > RNA polymerase-II phosphorylation/dephosphorylation > CTDK-I protein kinase complex
